daphnetin modification

Organism: Vitis vinifera
Source: GrapeCyc enzyme list, placed on PMN pathways by enzyme name (computationally predicted pathway/genome database)

Reaction steps:
1. daphnetin + D-glucopyranose => daphnetin-8-glucoside + H2O (EC 2.4.1.-; RXN-13454)
   no enzyme is linked to this step in the database
2. UDP-α-D-glucose + daphnetin => UDP + 4-O- β -D-glucosyl-daphnetin + H+ (EC 2.4.1.126; RXN-13450)
   no enzyme is linked to this step in the database
3. S-adenosyl-L-methionine + daphnetin => S-adenosyl-L-homocysteine + 7-hydroxy-8-methoxycoumarin + H+ (EC 2.1.1.-; RXN-13448)
   no enzyme is linked to this step in the database
4. UDP-α-D-glucose + daphnetin => UDP + 3-O-β-D-glucosyl-daphnetin + H+ (EC 2.4.1.91; RXN-13452)
   enzyme: daphnetin 3-O-glucosyltransferase, encoded by Vitvi03g04500, Vitvi03g04511, Vitvi03g04512, Vitvi19g01727, Vitvi19g04634

Genes (5): Vitvi03g04500, Vitvi03g04511, Vitvi03g04512, Vitvi19g01727, Vitvi19g04634

Identifier: PWY-7055
Pathway class: Coumarins Biosynthesis
Linked pathways: daphnetin -> daphnin interconversion
Expected taxonomic range: Spermatophyta
Expected taxonomic range: Spermatophyta
References: PMID 18487633, 12480941, 10403826

Summary (from the reference record of this pathway):
Simple hydroxylated and methoxylated coumarins are widely distributed in plants as well as in microorganisms and animals. Contrary to that the more complex coumarins (e.g. bicoumarins) are often highly specific for certain plant families with only limited knowledge about their metabolic scope or physiological functions. Among the estimated 1000 natural occurring coumarins so far only a minority could be linked to metabolic activities in plants such as growth and development processes, or acting as peroxyl radical scavengers [PMID 12480941] and defense agents. Daphnetin (7,8-dihydroxycoumarin), the aglycone of daphnin, has been first isolated and characterized in Hydrangea macrophylla and later on shown to be present in other plant families as well (e.g. ). Daphnetin has been reported to undergo a variety of metabolic modifications. Besides position specific glycosylation in ring position 3 ([PMID 18487633]), 4 (), 7 () and 8 ( () daphnetin was also the exclusive substrate for a O-methyltransferase forming 7-hydroxy-8-methoxycoumarin (hydrangetin) ([PMID 12480941]). Interestingly, daphnetin had also been reported as a protein kinase inhibitor ([PMID 10403826]). The fact that its methoxylation modulated the kinase inhibition and as a result influenced cold acclimation and photosystem II excitation pressure in rye ([PMID 12480941]) has been discussed as a hormone-like signaling event () which has not been reported for coumarins before.
